Gut microbiome atlas model msp_1667: Cysteine and methionine metabolism
Organism: unclassified Christensenellaceae-Catabacteriaceae (metagenomic species pangenome msp_1667)
15 reactions.
The model file names no subsystems; reactions are grouped by the subsystem or pathway that their identifiers have in BiGG, VMH, KEGG or MetaCyc, so a group may be only a fragment of its pathway.

1. S-Adenosyl-L-homocysteine homocysteinylribohydrolase (rxn00143), EC 3.2.2.9
   H2O + S-Adenosyl-homocysteine <-> Adenine + S-Ribosylhomocysteine  (cytosol)

2. 5'-Methylthioadenosine:orthophosphate (rxn01022), EC 2.4.2.28
   Phosphate + H+ + 5-Methylthioadenosine <-> Adenine + methylthioribose-1-phosphate  (cytosol)

3. L-Cysteine L-homocysteine-lyase (deaminating) (rxn00566), EC 4.1.99.1, 4.4.1.1, 4.4.1.8
   H2O + L-Cysteine -> NH3 + Pyruvate + H2S  (cytosol)

4. L-Cystine Lysteine-lyase (deaminating) (rxn01735), EC 4.4.1.1, 4.4.1.8
   H2O + L-Cystine <-> NH3 + Pyruvate + Thiocysteine  (cytosol)

5. O-Acetyl-L-homoserine acetate-lyase (adding methanethiol) (rxn00952), EC 2.5.1.49, 4.2.99.8, 4.2.99.10
   H2S + O-Acetyl-L-homoserine -> Acetate + H+ + Homocysteine  (cytosol)

6. O-Acetyl-L-homoserine succinate-lyase (adding cysteine) (rxn02302), EC 2.5.1.49, 4.2.99.9
   L-Cysteine + O-Acetyl-L-homoserine <-> Acetate + Cystathionine  (cytosol)

7. 5-Methyltetrahydrofolate:L-homocysteine S-methyltransferase (rxn00693), EC 2.1.1.13, 2.1.1.14
   5-Methyltetrahydrofolate + Homocysteine -> L-Methionine + Tetrahydrofolate  (cytosol)

8. ATP:L-methione S-adenosyltransferase (rxn00126), EC 2.5.1.6
   H2O + ATP + L-Methionine <-> Phosphate + PPi + S-Adenosyl-L-methionine  (cytosol)

9. Acetyl-CoA:L-homoserine O-acetyltransferase (rxn01303), EC 2.3.1.31
   Acetyl-CoA + L-Homoserine -> CoA + O-Acetyl-L-homoserine  (cytosol)

10. O-Acetyl-L-homoserine acetate-lyase (adding methanethiol) (rxn06078), EC 2.5.1.49
   H2S2O3 + O-Acetyl-L-homoserine + trdrd -> Acetate + Sulfite + Homocysteine + trdox  (cytosol)

11. Succinyl-CoA:L-homoserine O-succinyltransferase (rxn01304), EC 2.3.1.46
   Succinyl-CoA + L-Homoserine -> CoA + O-Succinyl-L-homoserine  (cytosol)

12. L-Cysteine:2-oxoglutarate aminotransferase (rxn00647), EC 2.6.1.3, 2.6.1.1
   2-Oxoglutarate + L-Cysteine <-> L-Glutamate + Mercaptopyruvate  (cytosol)

13. L-Cysteate:2-oxoglutarate aminotransferase (rxn01757), EC 2.6.1.1
   2-Oxoglutarate + L-Cysteate <-> L-Glutamate + 3-Sulfopyruvate  (cytosol)

14. 3-Sulfino-L-alanine:2-oxoglutarate aminotransferase (rxn01906), EC 2.6.1.1
   L-Glutamate + 3-Sulfinopyruvate -> 2-Oxoglutarate + 3-Sulfinoalanine  (cytosol)

15. 3-Mercaptolactate:NAD+ oxidoreductase (rxn02228), EC 1.1.1.27
   NADH + H+ + Mercaptopyruvate -> NAD + 3-Mercaptolactate  (cytosol)